# Solute transport > carrier-mediated transport > DMT superfamily > NST-TPT group

Organism: Citrus clementina
Source: MapMan bin assignment (PLAZA 5.0)

Solute transport > carrier-mediated transport > DMT superfamily > NST-TPT group > phosphometabolite transporter (TPT/PPT/GPT/XPT) (7):
LOC18052397 LOC18045231 LOC18054294 LOC18051614 LOC18045663 Ciclev10017852m.g LOC18050310

Solute transport > carrier-mediated transport > DMT superfamily > NST-TPT group > nucleotide sugar transporter (UAfT) (4):
Ciclev10009147m.g LOC18031631 LOC18046007 LOC18054779

Solute transport > carrier-mediated transport > DMT superfamily > NST-TPT group > nucleotide sugar transporter (UUAT) (8):
Ciclev10003920m.g, Ciclev10006563m.g, Ciclev10010290m.g, Ciclev10033581m.g, LOC18031812, LOC18035086, LOC18043553, LOC18047921

Solute transport > carrier-mediated transport > DMT superfamily > NST-TPT group > phosphometabolite transporter (KVAG) (1):
LOC18042902

Solute transport > carrier-mediated transport > DMT superfamily > NST-TPT group > nucleotide sugar transporter (URGT/UXT) (7):
- Ciclev10027192m.g
- LOC18035027 (UDP-xylose transporter 1)
- LOC18039562 (UDP-rhamnose/UDP-galactose transporter 2)
- LOC18039787 (UDP-rhamnose/UDP-galactose transporter 2)
- LOC18040727 (UDP-xylose transporter 3)
- LOC18040842 (UDP-rhamnose/UDP-galactose transporter 6)
- LOC18042340 (UDP-rhamnose/UDP-galactose transporter 1)

Solute transport > carrier-mediated transport > DMT superfamily > NST-TPT group > nucleotide sugar transporter (GONST1/2/3/4) (4):
- LOC18034490 (GDP-mannose transporter GONST2)
- LOC18031850 (GDP-mannose transporter GONST3)
- LOC18054845 (GDP-fucose transporter 1)
- LOC18042239 (GDP-mannose transporter GONST1)

Solute transport > carrier-mediated transport > DMT superfamily > NST-TPT group > nucleotide sugar transporter (UTR1/5) (4):
LOC18048922 LOC18035071 LOC18046602 LOC18043902

Solute transport > carrier-mediated transport > DMT superfamily > NST-TPT group > nucleotide sugar transporter (UTR6) (2):
LOC18048302, LOC18037993

Solute transport > carrier-mediated transport > DMT superfamily > NST-TPT group > nucleotide sugar transporter (CSTLP) (2):
- LOC18034200 (CMP-sialic acid transporter 4)
- LOC18049916 (CMP-sialic acid transporter 1)

Solute transport > carrier-mediated transport > DMT superfamily > NST-TPT group > nucleotide sugar transporter (UTR7) (3):
- LOC18055770 (nucleotide-sugar uncharacterized transporter 3)
- LOC18054199 (nucleotide-sugar uncharacterized transporter 3)
- LOC18053949 (UDP-galactose/UDP-glucose transporter 7)

Solute transport > carrier-mediated transport > DMT superfamily > NST-TPT group > nucleotide sugar transporter (ROCK) (1):
- LOC18037349 (CMP-sialic acid transporter 5)

Identifier: 24.2.1.1
Parent bin: Solute transport > carrier-mediated transport > DMT superfamily
Child terms with annotated genes: Solute transport > carrier-mediated transport > DMT superfamily > NST-TPT group > phosphometabolite transporter (TPT/PPT/GPT/XPT) (7); Solute transport > carrier-mediated transport > DMT superfamily > NST-TPT group > nucleotide sugar transporter (UAfT) (4); Solute transport > carrier-mediated transport > DMT superfamily > NST-TPT group > nucleotide sugar transporter (UUAT) (8); Solute transport > carrier-mediated transport > DMT superfamily > NST-TPT group > phosphometabolite transporter (KVAG) (1); Solute transport > carrier-mediated transport > DMT superfamily > NST-TPT group > nucleotide sugar transporter (URGT/UXT) (7); Solute transport > carrier-mediated transport > DMT superfamily > NST-TPT group > nucleotide sugar transporter (GONST1/2/3/4) (4); Solute transport > carrier-mediated transport > DMT superfamily > NST-TPT group > nucleotide sugar transporter (UTR1/5) (4); Solute transport > carrier-mediated transport > DMT superfamily > NST-TPT group > nucleotide sugar transporter (UTR6) (2); Solute transport > carrier-mediated transport > DMT superfamily > NST-TPT group > nucleotide sugar transporter (CSTLP) (2); Solute transport > carrier-mediated transport > DMT superfamily > NST-TPT group > nucleotide sugar transporter (UTR7) (3); Solute transport > carrier-mediated transport > DMT superfamily > NST-TPT group > nucleotide sugar transporter (ROCK) (1)
